Organism: Homo sapiens
Evidence: text mining, prediction, high-throughput screens or automatic expansion of pathway diagrams; not curated as such by hand

Text-mined or predicted regulation:
- CEBPB (CCAAT/enhancer-binding protein beta) induces transcription of [this gene product] [ExTRI; PMID 22776069]
- Transcription factors without a cited paper, each regulates transcription of [this gene product]: BATF [ENCODE-proximal]; CTCF, PRDM14, TAL1 [PAZAR, DoRothEA confidence D]; DUX4 [HOCOMOCO, JASPAR, ReMap, DoRothEA confidence C]

Target: CD200R1
Identifier: Q8TD46
Protein name: Cell surface glycoprotein CD200 receptor 1